AGORA2 Roseburia intestinalis ERR2221171: Urea cycle
Organism: Roseburia intestinalis ERR2221171
6 reactions and 5 genes.

reaction | equation | compartment | EC | gene rule | PMID
N-acetylglutamate synthase | Acetyl-CoA + L-glutamate => N-acetyl-L-glutamate(2-) + CoA + H+ | cytosol | 2.3.1.1 | ERR2221171.contigs.RAST.CDS.1282 | -
N-acetyl-g-glutamyl-phosphate reductase | 2-acetamido-5-oxopentanoate + NADP+ + phosphate <=> N-acetyl-L-gamma-glutamyl phosphate(3-) + H+ + NADPH | cytosol | 1.2.1.38 | ERR2221171.contigs.RAST.CDS.1284 | -
L-Glutamate 5-Semialdehyde Dehydratase (Spontaneous) | L-Glutamate 5-semialdehyde => 1-Pyrroline-5-carboxylate + H2O + H+ | cytosol | - | - | -
ornithine carbamoyltransferase | Carbamoyl phosphate + Ornithine <=> L-citrulline + H+ + phosphate | cytosol | 2.1.3.3 | ERR2221171.contigs.RAST.CDS.875 | -
Ornithine Decarboxylase | H+ + Ornithine => CO2 + Putrescine | cytosol | 4.1.1.17 | ERR2221171.contigs.RAST.CDS.1590 | -
Spermidine Synthase | S-Adenosylmethioninamine + Putrescine => 5-Methylthioadenosine + H+ + Spermidine | cytosol | 2.5.1.16 | ERR2221171.contigs.RAST.CDS.1090 | -

Genes: ERR2221171.contigs.RAST.CDS.1282, ERR2221171.contigs.RAST.CDS.1284, ERR2221171.contigs.RAST.CDS.875, ERR2221171.contigs.RAST.CDS.1590, ERR2221171.contigs.RAST.CDS.1090